Clusters of the STRING functional association network
Organism: Brevibacillus laterosporus DSM 25
Each line gives the genes, then the name.

C4A76_11510, GCA_000374385_00317, GCA_000374385_00318, C4A76_12880, C4A76_12885, GCA_000374385_00719, C4A76_12890, C4A76_12895, C4A76_12905, C4A76_23655, C4A76_23650, C4A76_23645, C4A76_14290, C4A76_15225 -> Mixed, incl. Toxin biosynthetic process, and Heme catabolic process
C4A76_11510, C4A76_23655, C4A76_23645, C4A76_14290, C4A76_15225 -> Coenzyme PQQ synthesis protein E-like, and Heme catabolic process
C4A76_12880, C4A76_12885, GCA_000374385_00719, C4A76_12890, C4A76_12895 -> Mixed, incl. Cytosolic ribosome, and Coenzyme PQQ synthesis protein D
C4A76_11535, C4A76_13020, C4A76_04285, C4A76_10135, C4A76_05270, C4A76_24535, C4A76_17725, C4A76_17730, C4A76_24375, C4A76_18565 -> Amino acid/polyamine transporter I, and Esterase-like
C4A76_11535, C4A76_04285, C4A76_05270, C4A76_24535, C4A76_18565 -> Amino acid/polyamine transporter I, and Amino acid permease/ SLC12A domain
GCA_000374385_00291, C4A76_11450, C4A76_11445, C4A76_11440, C4A76_11435, C4A76_11430, C4A76_11425, C4A76_11420, C4A76_11415, C4A76_12310, C4A76_09040, C4A76_09045, C4A76_05045, C4A76_05090, C4A76_14005, mscL, C4A76_14045, C4A76_14050, C4A76_14055, C4A76_05910, lspA, C4A76_05920, C4A76_05930, C4A76_05935, C4A76_05940, C4A76_08900, C4A76_08895, kdpC, kdpB, kdpA, GCA_000374385_02369, C4A76_06440, C4A76_06445, pstB, pstB-2, pstA, pstC, C4A76_22220, C4A76_07745 -> Mixed, incl. Phosphate ion transport, and Potassium ion transport
GCA_000374385_00291, C4A76_11450, C4A76_11445, C4A76_11440, C4A76_11435, C4A76_11430, C4A76_11425, C4A76_11420, C4A76_11415, C4A76_09040, C4A76_09045, C4A76_05910, lspA, C4A76_05920, C4A76_05930, C4A76_05935, C4A76_05940, C4A76_06440, C4A76_06445, pstB, pstB-2, pstA, pstC, C4A76_22220 -> Mixed, incl. Phosphate ion transport, and PhoU-like domain superfamily
C4A76_05910, lspA, C4A76_05920, C4A76_05930, C4A76_05935, C4A76_05940, C4A76_06440, C4A76_06445, pstB, pstB-2, pstA, pstC, C4A76_22220 -> Mixed, incl. Phosphate ion transport, and Protein of unknown function DUF4912
pstB, pstB-2, pstA, pstC, C4A76_22220 -> Phosphate transport, and PBP domain
C4A76_02135, fni, C4A76_10335, C4A76_24500, phnW, aepY, aepX, C4A76_08010 -> Mixed, incl. Phosphonate and phosphinate metabolism, and NADPH binding
C4A76_05910, lspA, C4A76_05920, C4A76_05930, C4A76_05935, C4A76_05940 -> Mixed, incl. Amino acid permease/ SLC12A domain, and Protein of unknown function DUF4912
GCA_000374385_00291, C4A76_11450, C4A76_11445, C4A76_11440, C4A76_11435, C4A76_11430, C4A76_11425, C4A76_11420, C4A76_11415, C4A76_09040, C4A76_09045 -> Mixed, incl. Phosphate transporter, and PhoU-like domain superfamily
GCA_000374385_00291, C4A76_11450, C4A76_11445, C4A76_11425, C4A76_11420, C4A76_11415 -> Mixed, incl. Transcription regulator Rrf2, and Nucleotide-excision repair
C4A76_11440, C4A76_11435, C4A76_11430, C4A76_09040, C4A76_09045 -> Phosphate transporter, and PhoU-like domain superfamily
C4A76_12310, C4A76_05045, C4A76_05090, C4A76_14005, mscL, C4A76_08900, C4A76_08895, kdpC, kdpB, kdpA, GCA_000374385_02369, C4A76_07745 -> Mixed, incl. Potassium ion transport, and UspA
C4A76_12310, C4A76_05045, C4A76_05090, C4A76_14005, mscL, C4A76_07745 -> Mixed, incl. Cation transporter, and Citrate transporter
C4A76_08900, C4A76_08895, kdpC, kdpB, kdpA -> Potassium transport, and UspA
C4A76_20665, C4A76_09025, C4A76_09030, C4A76_14060, C4A76_14065, C4A76_14070, C4A76_14075, GCA_000374385_01867, C4A76_08935, C4A76_08925, C4A76_08920, GCA_000374385_02156, C4A76_24545, C4A76_05845, GCA_000374385_02205, C4A76_16200, C4A76_16205, C4A76_16210, C4A76_17600, GCA_000374385_03542, C4A76_17595, C4A76_17590, C4A76_18385, C4A76_18430, C4A76_18440, C4A76_18445, C4A76_18450, C4A76_18460, C4A76_18465, C4A76_18480, C4A76_18485, C4A76_18490, C4A76_18495, C4A76_16615, C4A76_16610, C4A76_16605, C4A76_16600, C4A76_16595, C4A76_16585, C4A76_16580, C4A76_15780, GCA_000374385_04556, GCA_000374385_04557, GCA_000374385_04558, C4A76_17045 -> Mixed, incl. ABC-2 transporter-like, and Helix_turn_helix multiple antibiotic resistance protein
C4A76_16200, C4A76_16205, C4A76_16210, C4A76_18385, C4A76_18430, C4A76_18440, C4A76_18445, C4A76_18450, C4A76_18460, C4A76_18465, C4A76_18480, C4A76_18490, C4A76_18495, C4A76_16615, C4A76_16610, C4A76_16605, C4A76_16600, C4A76_16595, C4A76_16585, C4A76_16580, C4A76_15780, GCA_000374385_04556, GCA_000374385_04557, GCA_000374385_04558 -> Mixed, incl. ABC-2 transporter-like, and P-type sodium transporter activity
C4A76_16200, C4A76_16205, C4A76_16210, C4A76_18385, C4A76_18430, C4A76_18440, C4A76_18445, C4A76_18450, C4A76_18460, C4A76_18465, C4A76_18480, C4A76_18490, C4A76_18495, C4A76_16610, C4A76_16605, C4A76_16600 -> Mixed, incl. ABC-2 transporter-like, and seryl-tRNA aminoacylation
C4A76_18440, C4A76_18445, C4A76_18450, C4A76_16610, C4A76_16605, C4A76_16600 -> ABC-2 transporter-like, and RNA degradation
C4A76_18385, C4A76_18430, C4A76_18460, C4A76_18465, C4A76_18480, C4A76_18490, C4A76_18495 -> Mixed, incl. seryl-tRNA aminoacylation, and Iron-sulfur cluster-binding domain
C4A76_20665, C4A76_09025, C4A76_09030, C4A76_14060, C4A76_14065, C4A76_14070, C4A76_14075, GCA_000374385_01867, C4A76_08935, C4A76_08925, C4A76_08920, GCA_000374385_02156, C4A76_24545, C4A76_05845, GCA_000374385_02205, C4A76_17600, GCA_000374385_03542, C4A76_17595, C4A76_17590, C4A76_18485, C4A76_17045 -> Mostly uncharacterized, incl. Putative esterase, and Helix_turn_helix multiple antibiotic resistance protein
C4A76_14060, C4A76_14065, C4A76_14070, C4A76_14075, GCA_000374385_01867, C4A76_08935, C4A76_08925, C4A76_08920, GCA_000374385_02156, C4A76_24545, C4A76_17045 -> Mostly uncharacterized, incl. Transcriptional regulator MarR-type, conserved site, and WD40/YVTN repeat-like-containing domain superfamily
C4A76_14060, C4A76_14065, C4A76_14070, C4A76_14075, C4A76_17045 -> Mixed, incl. Siderophore-dependent iron import into cell, and Molecular transducer activity
C4A76_08935, C4A76_08925, C4A76_08920, GCA_000374385_02156, C4A76_24545 -> Mixed, incl. Transcriptional regulator MarR-type, conserved site, and WD40/YVTN repeat-like-containing domain superfamily
C4A76_20665, C4A76_09025, C4A76_09030, C4A76_05845, GCA_000374385_02205, C4A76_17600, GCA_000374385_03542, C4A76_17595, C4A76_17590, C4A76_18485 -> Mixed, incl. Putative esterase, and Regulation of signaling
C4A76_20665, C4A76_17600, C4A76_17595, C4A76_17590, C4A76_18485 -> Putative esterase, and Regulation of signaling
C4A76_22725, C4A76_21395, uvdE, C4A76_06805, C4A76_11050 -> Degradation of aromatic compounds
C4A76_19290, C4A76_19285, GCA_000374385_00645, C4A76_19275, C4A76_09275, C4A76_09280, C4A76_09290, GCA_000374385_01517, GCA_000374385_02054, GCA_000374385_02055, GCA_000374385_02056, GCA_000374385_02057, GCA_000374385_02058, GCA_000374385_02059, GCA_000374385_02060, GCA_000374385_02061, GCA_000374385_02062, GCA_000374385_02063, C4A76_07315, C4A76_13710, C4A76_13425, GCA_000374385_03017, C4A76_10745, C4A76_10740, C4A76_10730, C4A76_10725, C4A76_15365, C4A76_15370, C4A76_15375, C4A76_15385, C4A76_15390 -> Mixed, incl. Primosome complex, and Trigger factor/SurA domain superfamily
GCA_000374385_02054, GCA_000374385_02055, GCA_000374385_02056, GCA_000374385_02057, GCA_000374385_02058, GCA_000374385_02059, GCA_000374385_02060, GCA_000374385_02061, GCA_000374385_02062, GCA_000374385_02063, C4A76_07315, GCA_000374385_03017, C4A76_10745, C4A76_10740, C4A76_10730, C4A76_10725 -> Mixed, incl. Primosome complex, and Ligase activity, forming phosphoric ester bonds
GCA_000374385_02054, GCA_000374385_02055, GCA_000374385_02056, GCA_000374385_02057, GCA_000374385_02058, GCA_000374385_02059, GCA_000374385_02060, GCA_000374385_02061, GCA_000374385_02062, GCA_000374385_02063 -> Mixed, incl. Ligase activity, forming phosphoric ester bonds, and Vesicle
GCA_000374385_02059, GCA_000374385_02060, GCA_000374385_02061, GCA_000374385_02062, GCA_000374385_02063 -> Ligase activity, forming phosphoric ester bonds, and Vesicle
GCA_000374385_02054, GCA_000374385_02055, GCA_000374385_02056, GCA_000374385_02057, GCA_000374385_02058 -> Mixed, incl. DnaB-like helicase C terminal domain, and Helix-turn-helix domain
GCA_000374385_03017, C4A76_10745, C4A76_10740, C4A76_10730, C4A76_10725 -> Primosome complex
C4A76_19290, C4A76_19285, GCA_000374385_00645, C4A76_19275, C4A76_09275, C4A76_09280, C4A76_09290, GCA_000374385_01517, C4A76_13710, C4A76_13425, C4A76_15365, C4A76_15370, C4A76_15375, C4A76_15385, C4A76_15390 -> Mixed, incl. Trigger factor/SurA domain superfamily, and Membrane assembly
C4A76_09275, C4A76_09280, C4A76_09290, GCA_000374385_01517, C4A76_13710, C4A76_13425 -> Mixed, incl. Peptidyl-prolyl cis-trans isomerase, PpiC-type, and Cell-substrate adhesion
C4A76_15365, C4A76_15370, C4A76_15375, C4A76_15385, C4A76_15390 -> Mixed, incl. Cell surface, and SurA N-terminal domain
GCA_000374385_00765, GCA_000374385_00766, GCA_000374385_00767, C4A76_12285, GCA_000374385_01092, C4A76_12275, C4A76_25875, GCA_000374385_01095, C4A76_00345, C4A76_13975, C4A76_08735, C4A76_08730, pcp, C4A76_08720, C4A76_08715, pxpA, C4A76_08705, pxpA-2, C4A76_18885, GCA_000374385_03088, C4A76_25660, C4A76_25670, C4A76_25675, C4A76_01490, C4A76_01495, C4A76_01500, C4A76_24365, C4A76_24370, C4A76_24390, C4A76_08025, C4A76_16665, C4A76_00770, treR, C4A76_22975, C4A76_22980 -> Mixed, incl. Transcription regulator HTH, GntR, and Bacterial transcriptional regulator
GCA_000374385_00765, GCA_000374385_00766, GCA_000374385_00767, C4A76_12285, GCA_000374385_01092, C4A76_12275, C4A76_25875, GCA_000374385_01095, C4A76_00345, C4A76_13975, C4A76_18885, C4A76_01490, C4A76_01495, C4A76_01500, C4A76_24365, C4A76_24370, C4A76_24390, C4A76_08025, C4A76_16665, C4A76_00770, treR, C4A76_22975, C4A76_22980 -> Mixed, incl. Transcription regulator HTH, GntR, and Ami_2
